One subsystem of AGORA2 Anaerostipes caccae ERR2221232, a genome-scale metabolic model of Anaerostipes caccae ERR2221232, version 2.01: 25 reactions and 26 genes.

- (R)-2,3-Dihydroxy-3-methylpentanoate + NADP+ ⇌ (R)-3-Hydroxy-3-methyl-2-oxopentanoate + H+ + NADPH in the cytosol. (R)-2,3-Dihydroxy-3-methylpentanoate:NADP+ oxidoreductase (EC 1.1.1.86), encoded by ERR2221232.contigs.RAST.CDS.2345.
- (S)-2-Aceto-2-hydroxybutanoate ⇌ (R)-3-Hydroxy-3-methyl-2-oxopentanoate in the cytosol. (S)-2-Aceto-2-hydroxybutanoate isomerase (EC 1.1.1.86, 5.4.99.3), encoded by ERR2221232.contigs.RAST.CDS.2345.
- 2 isobutyryl-CoA(4-) + O2 → 2 2-Methylprop-2-enoyl-CoA + 2 H2O in the cytosol. acyl-CoA dehydrogenase (Isobutiryl-CoA) (EC 1.3.8.1), encoded by ERR2221232.contigs.RAST.CDS.2069 or ERR2221232.contigs.RAST.CDS.254 or ERR2221232.contigs.RAST.CDS.2066 or ERR2221232.contigs.RAST.CDS.3199 or ERR2221232.contigs.RAST.CDS.2414 or ERR2221232.contigs.RAST.CDS.3086 or ERR2221232.contigs.RAST.CDS.3134.
- (R)-2,3-Dihydroxy-3-methylbutanoate → 3-methyl-2-oxobutanoate + H2O in the cytosol. dihydroxy-acid dehydratase (2,3-dihydroxy-3-methylbutanoate) (EC 4.2.1.9), encoded by ERR2221232.contigs.RAST.CDS.1503 or ERR2221232.contigs.RAST.CDS.2520.
- 3-Carboxy-3-hydroxy-4-methylpentanoate + CoA + H+ ⇌ 3-methyl-2-oxobutanoate + Acetyl-CoA + H2O in the cytosol. 3-methyl-2-oxobutanoate synthase (EC 2.3.3.13, 4.1.3.12), encoded by ERR2221232.contigs.RAST.CDS.3279.
- 2-Oxoglutarate + L-valine ⇌ 3-methyl-2-oxobutanoate + L-glutamate in the cytosol. Valine Transaminase (EC 2.6.1.42, 2.6.1.6), encoded by ERR2221232.contigs.RAST.CDS.437.
- 2-Oxoglutarate + L-isoleucine ⇌ 3-methyl-2-oxopentanoate + L-glutamate in the cytosol. Isoleucine Transaminase (EC 2.6.1.42), encoded by ERR2221232.contigs.RAST.CDS.437.
- 3-methyl-2-oxopentanoate + CoA + NAD+ → 2-methylbutanoyl-CoA(4-) + CO2 + NADH in the cytosol. 2-oxoisovalerate dehydrogenase (acylating; 3-methyl-2-oxopentanoate) (EC 1.2.1.25), no gene assigned.
- 2 2-methylbutanoyl-CoA(4-) + O2 → 2 2-methylcrotonoyl-CoA(4-) + 2 H2O in the cytosol. (S)-2-methylbutanoyl-CoA:oxygen 2,3-oxidoreductase (EC 1.3.8.1), encoded by ERR2221232.contigs.RAST.CDS.2066 or ERR2221232.contigs.RAST.CDS.2069 or ERR2221232.contigs.RAST.CDS.254 or ERR2221232.contigs.RAST.CDS.3199 or ERR2221232.contigs.RAST.CDS.3134 or ERR2221232.contigs.RAST.CDS.3086 or ERR2221232.contigs.RAST.CDS.2414.
- 2-Oxoglutarate + L-leucine ⇌ 4-methyl-2-oxopentanoate + L-glutamate in the cytosol. Leucine Transaminase (EC 2.6.1.42, 2.6.1.6, 2.6.1.67), encoded by ERR2221232.contigs.RAST.CDS.437.
- 4-methyl-2-oxopentanoate + CoA + NAD+ ⇌ CO2 + Isovaleryl-CoA + NADH in the cytosol. 2-oxoisovalerate dehydrogenase (acylating; 4-methyl-2-oxopentaoate) (EC 1.2.1.25), no gene assigned.
- (R)-2,3-Dihydroxy-3-methylpentanoate → 3-methyl-2-oxopentanoate + H2O in the cytosol. Dihydroxy-acid dehydratase (2,3-dihydroxy-3-methylpentanoate) (EC 4.2.1.9), encoded by ERR2221232.contigs.RAST.CDS.2520 or ERR2221232.contigs.RAST.CDS.1503.
- 3-hydroxy-2-methylpropanoate + NAD+ → 2-methyl-3-oxopropanoate + H+ + NADH in the cytosol. 3 hydroxyisobutyrate dehydrogenase (EC 1.1.1.31), encoded by ERR2221232.contigs.RAST.CDS.255.
- 3-Carboxy-2-hydroxy-4-methylpentanoate + NAD+ ⇌ 3-Carboxy-4-methyl-2-oxopentanoate + H+ + NADH in the cytosol. 3-isopropylmalate dehydrogenase (EC 1.1.1.85), encoded by ERR2221232.contigs.RAST.CDS.2521.
- 3-Carboxy-2-hydroxy-4-methylpentanoate ⇌ 2-Isopropylmaleate + H2O in the cytosol. 3-isopropylmalate dehydratase (EC 4.2.1.33), encoded by (ERR2221232.contigs.RAST.CDS.3246 or ERR2221232.contigs.RAST.CDS.3244) or (ERR2221232.contigs.RAST.CDS.3245 or ERR2221232.contigs.RAST.CDS.3247) or ((ERR2221232.contigs.RAST.CDS.3247 or ERR2221232.contigs.RAST.CDS.3245) and (ERR2221232.contigs.RAST.CDS.3246 or ERR2221232.contigs.RAST.CDS.3244)).
- 2-Isopropylmaleate + H2O ⇌ 3-Carboxy-3-hydroxy-4-methylpentanoate in the cytosol. 2-isopropylmalate hydratase (EC 4.2.1.33), encoded by (ERR2221232.contigs.RAST.CDS.3244 or ERR2221232.contigs.RAST.CDS.3246) or (ERR2221232.contigs.RAST.CDS.3247 or ERR2221232.contigs.RAST.CDS.3245) or ((ERR2221232.contigs.RAST.CDS.3244 or ERR2221232.contigs.RAST.CDS.3246) and (ERR2221232.contigs.RAST.CDS.3245 or ERR2221232.contigs.RAST.CDS.3247)).
- (R)-2,3-Dihydroxy-3-methylbutanoate + NADP+ ⇌ (S)-2-Acetolactate + H+ + NADPH in the cytosol. ketol-acid reductoisomerase (2,3-dihydroxy-3-methylbutanoate) (EC 1.1.1.86), encoded by ERR2221232.contigs.RAST.CDS.2345.
- (S)-2-Acetolactate + Thiamine diphosphate ⇌ Hydroxy ethyl Thiamin diphosphate + Pyruvate in the cytosol. 2-Acetolactate pyruvate-lyase (carboxylating) (EC 2.2.1.6), encoded by (ERR2221232.contigs.RAST.CDS.262 or ERR2221232.contigs.RAST.CDS.1929 or ERR2221232.contigs.RAST.CDS.2519) and (ERR2221232.contigs.RAST.CDS.2346 or ERR2221232.contigs.RAST.CDS.261).
- 2-Oxobutanoate + Hydroxy ethyl Thiamin diphosphate ⇌ (S)-2-Aceto-2-hydroxybutanoate + Thiamine diphosphate in the cytosol. (S)-2-Aceto-2-hydroxybutanoate pyruvate-lyase (carboxylating) (EC 2.2.1.6), encoded by (ERR2221232.contigs.RAST.CDS.2346 or ERR2221232.contigs.RAST.CDS.261) and (ERR2221232.contigs.RAST.CDS.1929 or ERR2221232.contigs.RAST.CDS.2519 or ERR2221232.contigs.RAST.CDS.262).
- H+ + Pyruvate + Thiamine diphosphate → CO2 + Hydroxy ethyl Thiamin diphosphate in the cytosol. pyruvatethiamin diphosphate acetaldehydetransferase (EC 2.2.1.6), encoded by (ERR2221232.contigs.RAST.CDS.262 or ERR2221232.contigs.RAST.CDS.1929 or ERR2221232.contigs.RAST.CDS.2519) and (ERR2221232.contigs.RAST.CDS.261 or ERR2221232.contigs.RAST.CDS.2346).
- (S)-2-Acetolactate ⇌ 2-Oxo-3-hydroxyisovalerate in the cytosol. (S)-2-Acetolactate isomerase (EC 5.4.99.3, 1.1.1.86), encoded by ERR2221232.contigs.RAST.CDS.2345.
- (R)-2,3-Dihydroxy-3-methylbutanoate + NADP+ ⇌ 2-Oxo-3-hydroxyisovalerate + H+ + NADPH in the cytosol. ketol-acid reductoisomerase (2,3-dihydroxy-3-methylbutanoate) (EC 1.1.1.86), encoded by ERR2221232.contigs.RAST.CDS.2345.
- 2-methylacetoacetyl-CoA(4-) + CoA → Acetyl-CoA + Propanoyl-CoA in the cytosol. 2-Methylacetyl-CoA thiolase (EC 2.3.1.16), encoded by ERR2221232.contigs.RAST.CDS.257.
- CoA + 3-oxopropanoate + NAD+ → Acetyl-CoA + CO2 + NADH in the cytosol. methylmalonate-semialdehyde dehydrogenase (malonic semialdehyde) (EC 1.2.1.27), no gene assigned.
- Acetoacetate + Succinyl-CoA ⇌ Acetoacetyl-CoA + Succinate in the cytosol. 3-oxoacid CoA-transferase (Succinyl-CoA: acetoacetate) (EC 2.8.3.5), encoded by ERR2221232.contigs.RAST.CDS.2920 or ERR2221232.contigs.RAST.CDS.2919.

Genes: ERR2221232.contigs.RAST.CDS.2345, ERR2221232.contigs.RAST.CDS.3279, ERR2221232.contigs.RAST.CDS.2346, ERR2221232.contigs.RAST.CDS.261, ERR2221232.contigs.RAST.CDS.1929, ERR2221232.contigs.RAST.CDS.2519, ERR2221232.contigs.RAST.CDS.262, ERR2221232.contigs.RAST.CDS.2066, ERR2221232.contigs.RAST.CDS.2069, ERR2221232.contigs.RAST.CDS.254, ERR2221232.contigs.RAST.CDS.3199, ERR2221232.contigs.RAST.CDS.3134, ERR2221232.contigs.RAST.CDS.3086, ERR2221232.contigs.RAST.CDS.2414, ERR2221232.contigs.RAST.CDS.1503, ERR2221232.contigs.RAST.CDS.2520, ERR2221232.contigs.RAST.CDS.255, ERR2221232.contigs.RAST.CDS.437, ERR2221232.contigs.RAST.CDS.2521, ERR2221232.contigs.RAST.CDS.3246, ERR2221232.contigs.RAST.CDS.3244, ERR2221232.contigs.RAST.CDS.3245, ERR2221232.contigs.RAST.CDS.3247, ERR2221232.contigs.RAST.CDS.257, ERR2221232.contigs.RAST.CDS.2920, ERR2221232.contigs.RAST.CDS.2919

Subsystem: Valine, leucine, and isoleucine metabolism